Ethylene biosynthesis and signaling

Organism: Arabidopsis lyrata
Source: Plant Reactome R-ALY-5225808

Inferred computationally, by protein orthology, from the curated rice pathway; names of forms and residue numbers follow that pathway's proteins.

Part of: Hormone signaling, transport, and metabolism
Child pathways:
- Ethylene biosynthesis from methionine
- Ethylene mediated signaling

Genes (sub-pathways included) (19): ACS11, ACS2, LOC9301057, LOC9303005, LOC9314454, LOC9318050, LOC9319474, LOC9322539, LOC9328270, LOC9328732, fgenesh1_pg.C_scaffold_4000179, fgenesh1_pg.C_scaffold_5001472, fgenesh2_kg.1__164__AT1G02500.1, fgenesh2_kg.3__416__AT3G04580.1, fgenesh2_kg.7__1625__AT4G26200.1, fgenesh2_kg.7__2559__AT4G17500.1, fgenesh2_kg.8__70__AT5G47220.1, scaffold_100473.1, scaffold_604104.1